UDP-N-acetyl-alpha-D-glucosamine biosynthesis in Lysobacter antibioticus

Class: Nucleotide-sugar biosynthesis. Proteins placed by automatic annotation (unreviewed entries).

Sub-pathway: UDP-N-acetyl-alpha-D-glucosamine from N-acetyl-alpha-D-glucosamine 1-phosphate
Step 1 of 1: UDP-N-acetylglucosamine diphosphorylase (EC 2.7.7.23); glucosamine-1-phosphate N-acetyltransferase (EC 2.3.1.157). Genes: glmU (LA76x_4379, A0A0S2FG29)
  N-acetyl-alpha-D-glucosamine 1-phosphate + UTP + H(+) = UDP-N-acetyl-alpha-D-glucosamine + diphosphate [RHEA:13509]
  alpha-D-glucosamine 1-phosphate + acetyl-CoA = N-acetyl-alpha-D-glucosamine 1-phosphate + CoA + H(+) [RHEA:13725]
